KBase model GCF_000317515.1: Fatty acid elongation
Organism: Allocoleopsis franciscana PCC 7113
11 reactions and 1 gene.
The model file names no subsystems; reactions are grouped by the subsystem or pathway that their identifiers have in BiGG, VMH, KEGG or MetaCyc, so a group may be only a fragment of its pathway.

1. (S)-3-Hydroxyhexadecanoyl-CoA:NAD+ oxidoreductase, EC 1.1.1.211, 1.1.1.35
   NAD + (S)-3-Hydroxyhexadecanoyl-CoA <=> NADH + H+ + 3-Oxopalmitoyl-CoA  (cytosol)
   Genes: MIC7113_RS05935
   KEGG R04737

2. (S)-Hydroxydecanoyl-CoA hydro-lyase, EC 4.2.1.17, 4.2.1.74
   (S)-Hydroxydecanoyl-CoA <=> H2O + (2E)-Decenoyl-CoA  (cytosol)
   Genes: MIC7113_RS05935
   KEGG R04744

3. (S)-3-Hydroxydodecanoyl-CoA hydro-lyase, EC 4.2.1.17, 4.2.1.74
   (S)-3-Hydroxydodecanoyl-CoA <=> H2O + (2E)-Dodecenoyl-CoA  (cytosol)
   Genes: MIC7113_RS05935
   KEGG R04170

4. (S)-3-Hydroxytetradecanoyl-CoA:NAD+ oxidoreductase, EC 1.1.1.211, 1.1.1.35
   NAD + (S)-3-Hydroxytetradecanoyl-CoA <=> NADH + H+ + 3-Oxotetradecanoyl-CoA  (cytosol)
   Genes: MIC7113_RS05935
   KEGG R04739

5. (S)-3-Hydroxyhexadecanoyl-CoA hydro-lyase, EC 4.2.1.17, 4.2.1.74
   (S)-3-Hydroxyhexadecanoyl-CoA <=> H2O + (2E)-Hexadecenoyl-CoA  (cytosol)
   Genes: MIC7113_RS05935
   KEGG R04738

6. (S)-Hydroxydecanoyl-CoA:NAD+ oxidoreductase, EC 1.1.1.211, 1.1.1.35
   NAD + (S)-Hydroxydecanoyl-CoA <=> NADH + H+ + 3-Oxodecanoyl-CoA  (cytosol)
   Genes: MIC7113_RS05935
   KEGG R04743

7. (S)-Hydroxyoctanoyl-CoA hydro-lyase, EC 4.2.1.17, 4.2.1.74
   (S)-Hydroxyoctanoyl-CoA <=> H2O + (2E)-Octenoyl-CoA  (cytosol)
   Genes: MIC7113_RS05935
   KEGG R04746

8. (S)-Hydroxyhexanoyl-CoA:NAD+ oxidoreductase, EC 1.1.1.211, 1.1.1.35
   NAD + (S)-Hydroxyhexanoyl-CoA <=> NADH + H+ + 3-Oxohexanoyl-CoA  (cytosol)
   Genes: MIC7113_RS05935
   KEGG R04748

9. (S)-3-Hydroxydodecanoyl-CoA:NAD+ oxidoreductase, EC 1.1.1.211, 1.1.1.35
   NAD + (S)-3-Hydroxydodecanoyl-CoA <=> NADH + H+ + 3-Oxododecanoyl-CoA  (cytosol)
   Genes: MIC7113_RS05935
   KEGG R04741

10. (S)-3-Hydroxytetradecanoyl-CoA hydro-lyase, EC 4.2.1.17, 4.2.1.74
   (S)-3-Hydroxytetradecanoyl-CoA <=> H2O + (2E)-Tetradecenoyl-CoA  (cytosol)
   Genes: MIC7113_RS05935
   KEGG R04740

11. (S)-Hydroxyoctanoyl-CoA:NAD+ oxidoreductase, EC 1.1.1.211, 1.1.1.35
   NAD + (S)-Hydroxyoctanoyl-CoA <=> NADH + H+ + 3-Oxooctanoyl-CoA  (cytosol)
   Genes: MIC7113_RS05935
   KEGG R04745